Organism: Vaccinium macrocarpon
Source: MapMan bin assignment (PLAZA 5.0)

Genes assigned to this bin (1):
- vmacro07640

MapMan bin: Cell wall organisation > cutin and suberin > cuticular lipid formation > alkane-forming pathway > CER1-CER3 alkane-forming complex > electron supply module > NADH:cytochrome-b5 reductase (CBR)
Identifier: 21.9.1.7.1.3.1
Parent bin: Cell wall organisation > cutin and suberin > cuticular lipid formation > alkane-forming pathway > CER1-CER3 alkane-forming complex > electron supply module
